Retinol metabolism - Vanessa cardui (painted lady)
KEGG pathway vcd00830
Organism: Vanessa cardui (painted lady) (Eukaryotes > Animals > Insects > Lepidoptera)
Derived from the reference map by orthology, which does not show that the pathway is active here.
Class: Metabolism > Metabolism of cofactors and vitamins

## Reactions
* Retinal => Retinoate. Retinal + NAD+ + H2O <=> Retinoate + NADH + H+ (R02123, EC 1.2.1.36). Catalysed by retinal dehydrogenase: LOC124532640 (124532640).
* Retinoate => all-trans-Retinoyl-beta-glucuronide. Retinoate + UDP-glucuronate <=> all-trans-Retinoyl-beta-glucuronide + UDP (R02902, EC 2.4.1.17). Catalysed by glucuronosyltransferase: 124541579, 124541580, Ugt2 (124538318), UGT47A1 (124538576), 124531682, 124532056, UGT48C1 (124533588), 124538789, 124538790, 124533894, 124538917, 124538919, 124538927, 124538969, 124539079, 124539080, 124539157, 124539158, 124539159, 124539187, 124539188, 124539189, 124539196, 124539251, 124539252, 124539253, 124539254, 124539290, 124539297, 124539298, 124539299, 124539301, 124539316, 124539317, 124539335, 124539351, 124539364, 124539400, UGT39B1 (124534435), 124540219, UGT44A1 (124535499), 124535500, 124535501, UGT42A1 (124535502), 124541543.
* 11-cis-Retinol => 11-cis-Retinyl palmitate. Palmitoyl-CoA + 11-cis-Retinol <=> CoA + 11-cis-Retinyl palmitate (R08381, EC 2.3.1.76). Catalysed by diacylglycerol O-acyltransferase 1: mdy (124531113).
* 11-cis-Retinal <=> 11-cis-Retinol. 11-cis-Retinol + NADP+ <=> 11-cis-Retinal + NADPH + H+ (R08380, EC 1.1.1.-). Catalysed by retinol dehydrogenase 11: 124534904.
* 9-cis-Retinal => 9-cis-Retinoic acid. 9-cis-Retinal + NAD+ + H2O <=> 9-cis-Retinoic acid + NADH + H+ (R08385, EC 1.2.1.36). Catalysed by retinal dehydrogenase: LOC124532640.
* 9-cis-Retinol <=> 9-cis-Retinal. 9-cis-Retinol + NADP+ <=> 9-cis-Retinal + NADPH + H+ (R08383, EC 1.1.1.-). Catalysed by dehydrogenase/reductase SDR family member 4: Dhrs4 (124536353); retinol dehydrogenase 11: 124534904; retinol dehydrogenase 12: 124537205, 124530414, 124530468, 124530751, 124539139, 124534953, 124540337.
* Retinol <=> Retinal. Retinol + NAD+ <=> Retinal + NADH + H+ (R02124, EC 1.1.1.1, 1.1.1.105). Catalysed by S-(hydroxymethyl)glutathione dehydrogenase / alcohol dehydrogenase: Fdh (124536547); all-trans-retinol dehydrogenase (NAD+): 124536645, 124537092, 124532269.
* Retinol => Retinyl ester. Acyl-CoA + Retinol <=> CoA + Retinyl ester (R02366, EC 2.3.1.76). Catalysed by diacylglycerol O-acyltransferase 1: mdy.
* Retinol <=> Retinyl palmitate. Palmitoyl-CoA + Retinol <=> CoA + Retinyl palmitate (R02367, EC 2.3.1.76). Catalysed by diacylglycerol O-acyltransferase 1: mdy.
* Retinol <=> Retinal. Retinol + NADP+ <=> Retinal + NADPH + H+ (R08379, EC 1.1.1.300). Catalysed by dehydrogenase/reductase SDR family member 4: Dhrs4; retinol dehydrogenase 11: 124534904; retinol dehydrogenase 12: 124537205, 124530414, 124530468, 124530751, 124539139, 124534953, 124540337.
